TCA cycle in Woeseia oceani XK5

Genome GCF_001677435.1 (Gammaproteobacteria); 11 of 16 orthologous groups present.

- GltA, Citrate synthase (COG0372; EC 2.3.3.16): BA177_RS00090 (WP_068611624.1, 373 aa), BA177_RS17925 (WP_068618515.1, 431 aa)
- AcnA, Aconitase A (COG1048; EC 4.2.1.3): BA177_RS08890 (WP_068615520.1, 892 aa)
- IcdM, Isocitrate dehydrogenase (COG2838; EC 1.1.1.42): BA177_RS11495 (WP_068616355.1, 741 aa)
- LeuB, Isocitrate dehydrogenase (COG0473; EC 1.1.1.42): BA177_RS09665 (WP_068615766.1, 355 aa)
- SucA, 2-oxoglutarate dehydrogenase complex, dehydrogenase (E1) component (COG0567; EC 1.2.4.2): BA177_RS08755 (WP_068615477.1, 960 aa)
- SucD, Succinyl-CoA synthetase, alpha subunit (COG0074; EC 6.2.1.5): BA177_RS14045 (WP_068617220.1, 290 aa)
- SucC, Succinyl-CoA synthetase, beta subunit (COG0045; EC 6.2.1.5): BA177_RS14050 (WP_068617221.1, 388 aa)
- SdhA, Succinate dehydrogenase, flavoprotein subunit (COG1053; EC 1.3.5.1): BA177_RS07735 (WP_068615052.1, 594 aa)
- SdhB/FrdB, Succinate dehydrogenase, Fe-S protein subunit (COG0479; EC 1.3.5.1): BA177_RS07740 (WP_257739304.1, 234 aa)
- FumC, Fumarase hydratase, class II (COG0114; EC 4.2.1.2): BA177_RS08915 (WP_068615532.1, 462 aa)
- Mdh, Malate dehydrogenase (COG0039; EC 1.1.1.37): BA177_RS02310 (WP_068612383.1, 326 aa)
Not found in this genome: AcnB (COG1049), Icd (COG0538), TtdA (COG1951), FumA (COG1838), AllD (COG2055)
